# Protein translocation > nucleus > nucleocytoplasmic transport > nuclear pore complex (NPC) > nuclear basket > nucleoporin (NUP1/NUP136)

Organism: Zostera marina
Source: MapMan bin assignment (PLAZA 5.0)

Genes assigned to this bin (1):
- Zosma05g33260

Identifier: 23.5.1.1.5.3
Parent bin: Protein translocation > nucleus > nucleocytoplasmic transport > nuclear pore complex (NPC) > nuclear basket
